# Lysosome - Streptomyces aquilus
KEGG pathway saqu04142
Organism: Streptomyces aquilus (Prokaryotes > Bacteria > Actinomycetota > Streptomyces)
Derived from the reference map by orthology, which does not show that the pathway is active here.
Class: Cellular Processes > Transport and catabolism

Lysosomes are membrane-delimited organelles in animal cells serving as the cell's main digestive compartment to which all sorts of macromolecules are delivered for degradation. They contain more than 40 hydrolases in an acidic environment (pH of about 5). After synthesis in the ER, lysosomal enzymes are decorated with mannose-6-phosphate residues, which are recognized by mannose-6-phosphate receptors in the trans-Golgi network. They are packaged into clathrin-coated vesicles and are transported to late endosomes. Substances for digestion are acquired by the lysosomes via a series of processes including endocytosis, phagocytosis, and autophagy.

Genes:
- EJC51_35960: glycoside hydrolase family 2 protein [K01192; EC 3.2.1.25]
- EJC51_36230: beta-N-acetylhexosaminidase [K01197; EC 3.2.1.35]
- EJC51_02475: twin-arginine translocation signal domain-containing protein [K01206; EC 3.2.1.51]
- EJC51_02600: Tat pathway signal protein [K01206; EC 3.2.1.51]
- EJC51_03555: alpha-L-fucosidase [K01206; EC 3.2.1.51]
- EJC51_38935: alpha-L-fucosidase [K01206; EC 3.2.1.51]
- EJC51_40435: alpha-1,3\/4-fucosidase [K01206; EC 3.2.1.51]
- EJC51_44900: alpha-L-fucosidase [K01206; EC 3.2.1.51]
- EJC51_19220: beta-N-acetylhexosaminidase [K12373; EC 3.2.1.52]
- EJC51_20060: beta-N-acetylhexosaminidase [K12373; EC 3.2.1.52]
- EJC51_30140: beta-N-acetylglucosaminidase [K12373; EC 3.2.1.52]
- EJC51_40430: glycosyl hydrolase family 20 [K12373; EC 3.2.1.52]
